Organism: Ananas comosus
Source: MapMan bin assignment (PLAZA 5.0)

Genes assigned to this bin (1):
- LOC109725064 (UDP-N-acetylglucosamine diphosphorylase 1-like)

MapMan bin: Carbohydrate metabolism > nucleotide sugar biosynthesis > UDP-N-acetylglucosamine biosynthesis > de novo biosynthesis > UDP-N-acetylglucosamine pyrophosphorylase
Identifier: 3.13.9.1.4
Parent bin: Carbohydrate metabolism > nucleotide sugar biosynthesis > UDP-N-acetylglucosamine biosynthesis > de novo biosynthesis
